Vesicle trafficking > post-Golgi trafficking > target membrane fusion > membrane fusion complexes > R-type SNARE longin components
Chenopodium quinoa, MapMan bin assignment (PLAZA 5.0)

Identifier: 22.3.5.1.5
Parent bin: Vesicle trafficking > post-Golgi trafficking > target membrane fusion > membrane fusion complexes
Child terms with annotated genes: Vesicle trafficking > post-Golgi trafficking > target membrane fusion > membrane fusion complexes > R-type SNARE longin components > VAMP7-group component (12); Vesicle trafficking > post-Golgi trafficking > target membrane fusion > membrane fusion complexes > R-type SNARE longin components > YKT6-group component (5); Vesicle trafficking > post-Golgi trafficking > target membrane fusion > membrane fusion complexes > R-type SNARE longin components > SEC22-group component (5)

Vesicle trafficking > post-Golgi trafficking > target membrane fusion > membrane fusion complexes > R-type SNARE longin components > VAMP7-group component (12):
- AUR62001521
- AUR62011179
- AUR62020262
- AUR62027245
- AUR62031537
- AUR62031835
- LOC110697483 (vesicle-associated membrane protein 727-like)
- LOC110701162 (vesicle-associated membrane protein 721-like)
- LOC110725588 (vesicle-associated membrane protein 711)
- LOC110726170 (vesicle-associated membrane protein 727-like)
- LOC110728084 (vesicle-associated membrane protein 722-like)
- LOC110736481 (vesicle-associated membrane protein 721)

Vesicle trafficking > post-Golgi trafficking > target membrane fusion > membrane fusion complexes > R-type SNARE longin components > YKT6-group component (5):
- AUR62037643
- AUR62039179
- LOC110683276 (VAMP-like protein YKT61)
- LOC110684022 (VAMP-like protein YKT61)
- LOC110703712 (VAMP-like protein YKT61)

Vesicle trafficking > post-Golgi trafficking > target membrane fusion > membrane fusion complexes > R-type SNARE longin components > SEC22-group component (5):
- AUR62010910
- AUR62015990
- AUR62021415
- LOC110683130 (25.3 kDa vesicle transport protein-like)
- LOC110729451 (25.3 kDa vesicle transport protein-like)
